Inorganic Ion Transport and Metabolism in Loktanella soesokkakensis CECT 8367
Subsystem of EMBL GEMs Loktanella soesokkakensis CECT 8367, a genome-scale metabolic model of Loktanella soesokkakensis CECT 8367. It holds 39 reactions and 34 genes.
The model file names no subsystems; reactions are grouped by the subsystem or pathway that their identifiers have in BiGG, VMH, KEGG or MetaCyc, so a group may be only a fragment of its pathway.

1. Calcium / sodium antiporter (1:1)
   Calcium [cytosol] + Sodium [periplasm] <-> Sodium [cytosol] + Calcium [periplasm]
   Genes: CLV79_RS02675 [WP_085894935_1] or CLV79_RS08020 [WP_085896091_1]

2. Chloride transport out via proton antiport (2:1) (periplasm)
   H+ [cytosol] + 2 Chloride [periplasm] -> 2 Chloride [cytosol] + H+ [periplasm]
   Genes: CLV79_RS05170 [WP_085894906_1]

3. Cuprous Oxidase (Cu+1), EC 1.16.3
   4 Cu+ + 4 H+ + O2 -> 4 Cu2+ + 2 H2O  (periplasm)
   Genes: CLV79_RS04720 [WP_085895820_1]

4. Copper transport in via permease (no H+)
   Cu2+ [periplasm] -> Cu2+ [cytosol]

5. Copper (Cu+2) ABC transporter (periplasm), EC 3.6.3.4
   ATP [cytosol] + Cu2+ [cytosol] + H2O [cytosol] -> ADP [cytosol] + H+ [cytosol] + Phosphate [cytosol] + Cu2+ [periplasm]
   Genes: CLV79_RS17055 [WP_085897803_1]

6. FMNH2-dependent monooxygenase, EC 1.14.14.5
   Reduced FMN + Isethionic acid + O2 -> FMN + Glycolaldehyde + H+ + H2O + Sulfite  (cytosol)
   Genes: CLV79_RS08035 [WP_085896088_1]

7. FMNH2-dependent monooxygenase (methanesulfonate), EC 1.14.14.5
   Reduced FMN + Methanesulfonate + O2 -> Formaldehyde + FMN + H+ + H2O + Sulfite  (cytosol)
   Genes: CLV79_RS08035 [WP_085896088_1]

8. FMNH2-dependent monooxygenase (ethanesulfonate)
   Ethanesulfonate + Reduced FMN + O2 -> Acetaldehyde + FMN + H+ + H2O + Sulfite  (cytosol)
   Genes: CLV79_RS08035 [WP_085896088_1]

9. FMNH2-dependent monooxygenase (butanesulfonate), EC 1.14.14.5
   Butanesulfonate + Reduced FMN + O2 -> Butanal + FMN + H+ + H2O + Sulfite  (cytosol)
   Genes: CLV79_RS08035 [WP_085896088_1]

10. FMNH2-dependent monooxygenase (sulfoacetate)
   Reduced FMN + O2 + Sulfoacetate -> FMN + Glyoxylate + H+ + H2O + Sulfite  (cytosol)
   Genes: CLV79_RS08035 [WP_085896088_1]

11. Fe-enterobactin transport via ABC system (periplasm), EC 3.6.3.34
   ATP [cytosol] + H2O [cytosol] + Fe-enterobactin [periplasm] -> ADP [cytosol] + Fe-enterobactin [cytosol] + H+ [cytosol] + Phosphate [cytosol]

12. Fe-enterobactin reduction (Fe(III)-unloading)
   FADH2 + 2 Fe-enterobactin -> 2 Enterochelin + FAD + 2 Fe2+ + 2 H+  (cytosol)

13. Iron (Fe+2) transport out via proton antiport (periplasm)
   Fe2+ [cytosol] + H+ [periplasm] -> H+ [cytosol] + Fe2+ [periplasm]
   Genes: CLV79_RS12220 [WP_085896857_1]

14. Iron (II) transport via ABC system (periplasm)
   ATP [cytosol] + H2O [cytosol] + Fe2+ [periplasm] -> ADP [cytosol] + Fe2+ [cytosol] + H+ [cytosol] + Phosphate [cytosol]
   Genes: obgE [WP_085896697_1]

15. Ferroxidase, EC 1.16.3.1
   4 Fe2+ + 4 H+ + O2 -> 4 Fe3+ + 2 H2O  (periplasm)
   Genes: CLV79_RS04720 [WP_085895820_1]

16. Iron (III) transport via ABC system (periplasm to cytoplasm), EC 3.6.3.30
   ATP [cytosol] + H2O [cytosol] + Fe3+ [periplasm] -> ADP [cytosol] + Fe3+ [cytosol] + H+ [cytosol] + Phosphate [cytosol]
   Genes: CLV79_RS15465 [WP_085894803_1] and CLV79_RS15070 [WP_085894876_1] and CLV79_RS14095 [WP_085897385_1]

17. Enterochelin transport (secretion periplasm)
   Enterochelin [periplasm] + H+ [periplasm] -> H+ [cytosol] + Enterochelin [extracellular space]
   Genes: WP_085894689.1

18. Magnesium (+2) transport in via diffusion
   Magnesium [periplasm] -> Magnesium [cytosol]
   Genes: CLV79_RS15285 [WP_085894836_1]

19. Magnesium (Mg+2) ABC transporter (ubtake, periplasm), EC 3.6.3.2
   ATP [cytosol] + H2O [cytosol] + Magnesium [periplasm] -> ADP [cytosol] + H+ [cytosol] + Magnesium [cytosol] + Phosphate [cytosol]
   Genes: CLV79_RS06090 [WP_085894570_1] or CLV79_RS17280 [WP_085897867_1]

20. Molybdate transport via ABC system (periplasm), EC 3.6.3.29
   ATP [cytosol] + H2O [cytosol] + Molybdate [periplasm] -> ADP [cytosol] + H+ [cytosol] + Molybdate [cytosol] + Phosphate [cytosol]
   Genes: modB [WP_085894681_1] and modA [WP_085894899_1] and modC [WP_085894900_1]

21. Sodium transport out via proton antiport (cytoplasm to periplasm)
   Sodium [cytosol] + H+ [periplasm] -> H+ [cytosol] + Sodium [periplasm]
   Genes: WP_085897290.1 or CLV79_RS13970 [WP_085897383_1] or WP_085897510.1

22. Ammonia reversible transport (periplasm)
   Ammonium [periplasm] <-> Ammonium [cytosol]
   Genes: CLV79_RS11535 [WP_085896727_1] (can also be spontaneous)

23. O2 transport via diffusion (periplasm)
   O2 [periplasm] <-> O2 [cytosol]
   Genes: none (spontaneous)

24. Salmochelin S4 Fe III transport via ABC system periplasm
   ATP [cytosol] + H2O [cytosol] + Salmochelin-S4-Fe-III [periplasm] -> ADP [cytosol] + H+ [cytosol] + Phosphate [cytosol] + Salmochelin-S4-Fe-III [cytosol]

25. Salmochelin S4 Fe III reduction Fe III unloading
   FADH2 + 2 Salmochelin-S4-Fe-III -> FAD + 2 Fe2+ + 2 H+ + 2 Salmochelin-S4  (cytosol)

26. Salmochelin S4 transport secretion periplasm
   H+ [periplasm] + Salmochelin-S4 [periplasm] -> H+ [cytosol] + Salmochelin-S4 [extracellular space]

27. Sulfate transport via ABC system (periplasm), EC 3.6.3.25
   ATP [cytosol] + H2O [cytosol] + Sulfate [periplasm] -> ADP [cytosol] + H+ [cytosol] + Phosphate [cytosol] + Sulfate [cytosol]
   Genes: modB [WP_085894681_1] and modA [WP_085894899_1] and modC [WP_085894900_1]

28. Cadmium (Cd+2) transport out via proton antiport (periplasm)
   Cadmium [cytosol] + H+ [periplasm] -> H+ [cytosol] + Cadmium [periplasm]
   Genes: CLV79_RS00335 [WP_085895378_1] or CLV79_RS12220 [WP_085896857_1]

29. Cadmium (+2) transport in via permease (no H+)
   Cadmium [periplasm] -> Cadmium [cytosol]

30. Cobalt (Co+2) transport out via proton antiport (periplasm)
   Co2+ [cytosol] + H+ [periplasm] -> H+ [cytosol] + Co2+ [periplasm]
   Genes: CLV79_RS00335 [WP_085895378_1] or CLV79_RS12220 [WP_085896857_1]

31. Cobalt transport in via permease (no H+)
   Co2+ [periplasm] -> Co2+ [cytosol]
   Genes: CLV79_RS15285 [WP_085894836_1]

32. Potassium transport in via proton symport (periplasm)
   H+ [periplasm] + Potassium [periplasm] -> H+ [cytosol] + Potassium [cytosol]
   Genes: trkA [WP_085896582_1] or WP_085897211.1 or (CLV79_RS06065 [WP_085894573_1] and trkA [WP_085896582_1])

33. Potassium transport out via proton antiport (periplasm)
   Potassium [cytosol] + H+ [periplasm] -> H+ [cytosol] + Potassium [periplasm]
   Genes: CLV79_RS06505 [WP_085894493_1] or WP_085897510.1

34. Manganese (Mn+2) transport out via proton antiport (periplasm)
   Mn2+ [cytosol] + H+ [periplasm] -> H+ [cytosol] + Mn2+ [periplasm]
   Genes: CLV79_RS00335 [WP_085895378_1] or CLV79_RS12220 [WP_085896857_1]

35. Manganese Mn2 transport via ABC system periplasm, EC 3.6.3.35
   ATP [cytosol] + H2O [cytosol] + Mn2+ [periplasm] -> ADP [cytosol] + H+ [cytosol] + Mn2+ [cytosol] + Phosphate [cytosol]
   Genes: CLV79_RS03380 [WP_085895586_1] and CLV79_RS03385 [WP_085895587_1] and CLV79_RS03390 [WP_085895588_1] and CLV79_RS03395 [WP_085895589_1]

36. Nickle (Ni+2) transport out via proton antiport (periplasm)
   Nickel [cytosol] + H+ [periplasm] -> H+ [cytosol] + Nickel [periplasm]
   Genes: CLV79_RS00335 [WP_085895378_1] or CLV79_RS12220 [WP_085896857_1]

37. Nickel (+2) transport in via permease (no H+)
   Nickel [periplasm] -> Nickel [cytosol]
   Genes: CLV79_RS15285 [WP_085894836_1]

38. Zinc (Zn+2) transport out via proton antiport (periplasm)
   Zinc [cytosol] + H+ [periplasm] -> H+ [cytosol] + Zinc [periplasm]
   Genes: CLV79_RS00335 [WP_085895378_1] or CLV79_RS12220 [WP_085896857_1]

39. Zinc (Zn+2) transport via ABC system (periplasm), EC 3.6.3.5
   ATP [cytosol] + H2O [cytosol] + Zinc [periplasm] -> ADP [cytosol] + H+ [cytosol] + Phosphate [cytosol] + Zinc [cytosol]
   Genes: CLV79_RS06710 [WP_085894457_1] and CLV79_RS06700 [WP_085894459_1] and CLV79_RS06695 [WP_085894878_1]